GMP biosynthesis in Dialister succinatiphilus YIT 11850

Class: Purine metabolism. Proteins placed by automatic annotation (unreviewed entries).

Sub-pathway: GMP from XMP (L-Gln route)
Step 1 of 1: GMP synthase (glutamine-hydrolyzing) (EC 6.3.5.2). Genes: guaA (HMPREF9453_01685, H1D247)
  XMP + L-glutamine + ATP + H2O = GMP + L-glutamate + AMP + diphosphate + 2 H(+) [RHEA:11680]
